Growth and developmental processes

Organism: Phoenix dactylifera
Source: Plant Reactome R-PDA-9030769; GO: developmental process (GO:0032502)

Inferred computationally, by protein orthology, from the curated rice pathway; names of forms and residue numbers follow that pathway's proteins.

Sub-pathways:
- Reproductive structure development
- Vegetative structure development

Members (sub-pathways included) (264): PDK_30s1000201g003, PDK_30s1003281g001, PDK_30s1004191g002, PDK_30s1008861g005, PDK_30s1009081g002, PDK_30s1009141g004, PDK_30s1009171g003, PDK_30s1011711g006, PDK_30s1012541g001, PDK_30s1013941g001, PDK_30s1019671g001, PDK_30s1028091g001, PDK_30s1028971g001, PDK_30s1036951g001, PDK_30s1040661g001, PDK_30s1042471g008, PDK_30s1048131g002, PDK_30s1048841g027, PDK_30s1051741g001, PDK_30s1053161g007, PDK_30s1053181g001, PDK_30s1055981g001, PDK_30s1056671g003, PDK_30s1060571g002, PDK_30s1065691g002, PDK_30s1067671g003, PDK_30s1067671g004, PDK_30s1069501g007, PDK_30s1070441g009, PDK_30s1079681g001, PDK_30s1079811g003, PDK_30s1080871g001, PDK_30s1082541g003, PDK_30s1085001g001, PDK_30s1085301g001, PDK_30s1091081g001, PDK_30s1092501g001, PDK_30s1092821g001, PDK_30s1094661g007, PDK_30s1098031g002, PDK_30s1101201g001, PDK_30s1102061g002, PDK_30s1103021g001, PDK_30s1103751g028, PDK_30s1105451g001, PDK_30s1108231g001, PDK_30s1110641g007, PDK_30s1110831g002, PDK_30s1113561g003, PDK_30s1117761g001, PDK_30s1126821g001, PDK_30s1131521g002, PDK_30s1137981g001, PDK_30s1139221g001, PDK_30s1140401g001, PDK_30s1143761g001, PDK_30s1146311g006, PDK_30s1147451g002, PDK_30s1148161g002, PDK_30s1148281g022, PDK_30s1148591g001, PDK_30s1149841g002, PDK_30s1150791g009, PDK_30s1160841g001, PDK_30s1164071g003, PDK_30s1165641g012, PDK_30s1167791g001, PDK_30s1173741g001, PDK_30s1177191g001, PDK_30s1179671g006, PDK_30s1179991g003, PDK_30s1185041g003, PDK_30s1190961g001, PDK_30s1192821g002, PDK_30s1195831g003, PDK_30s1201231g001, PDK_30s1204081g001, PDK_30s1206271g001, PDK_30s1207141g005, PDK_30s654481g004, PDK_30s65509157g005, PDK_30s65509171g003, PDK_30s6550926g027, PDK_30s65509404g002, PDK_30s6550942g003, PDK_30s65509527g001, PDK_30s6550959g001, PDK_30s65509650g011, PDK_30s65509691g003, PDK_30s655291g001, PDK_30s663661g003, PDK_30s664211g001, PDK_30s665061g011, PDK_30s665281g010, PDK_30s665862g001, PDK_30s668421g002, PDK_30s668531g001, PDK_30s669671g003, PDK_30s671251g011, PDK_30s671251g016, PDK_30s671321g002, PDK_30s672151g005, PDK_30s672901g001, PDK_30s676701g007, PDK_30s677021g002, PDK_30s679071g003, PDK_30s679251g004, PDK_30s679311g005, PDK_30s679431g008, PDK_30s679651g002, PDK_30s682631g002, PDK_30s685621g001, PDK_30s690711g001, PDK_30s690961g001, PDK_30s694572g001, PDK_30s695731g001, PDK_30s699591g001, PDK_30s700121g002, PDK_30s700461g002, PDK_30s702051g001, PDK_30s702691g023, PDK_30s703451g010, PDK_30s705791g008, PDK_30s705791g014, PDK_30s707661g031, PDK_30s709101g013, PDK_30s711561g002, PDK_30s712941g004, PDK_30s713161g001, PDK_30s715671g001, PDK_30s716711g003, PDK_30s717121g001, PDK_30s718271g003, PDK_30s718951g001, PDK_30s719981g001, PDK_30s720451g002, PDK_30s723361g006, PDK_30s723411g001, PDK_30s724571g001, PDK_30s725781g004, PDK_30s729581g002, PDK_30s730711g001, PDK_30s731301g001, PDK_30s731301g002, PDK_30s731481g004, PDK_30s732371g012, PDK_30s733391g001, PDK_30s735761g001, PDK_30s739441g002, PDK_30s740721g001, PDK_30s743931g002, PDK_30s744301g001, PDK_30s744781g001, PDK_30s745571g001, PDK_30s747321g001, PDK_30s749381g001, PDK_30s750741g001, PDK_30s750961g001, PDK_30s754971g004, PDK_30s756061g001, PDK_30s757841g001, PDK_30s757841g005, PDK_30s763941g003, PDK_30s765911g009, PDK_30s766981g001, PDK_30s769401g007, PDK_30s770491g001, PDK_30s770951g002, PDK_30s771451g001, PDK_30s771491g005, PDK_30s771891g001, PDK_30s772301g001, PDK_30s772301g002, PDK_30s772911g001, PDK_30s774701g001, PDK_30s779251g008, PDK_30s779921g007, PDK_30s782991g001, PDK_30s787781g003, PDK_30s788071g001, PDK_30s790351g004, PDK_30s791261g002, PDK_30s792191g001, PDK_30s794091g002, PDK_30s795141g001, PDK_30s799101g001, PDK_30s803071g001, PDK_30s804861g002, PDK_30s805141g014, PDK_30s805851g002, PDK_30s814521g002, PDK_30s819901g002, PDK_30s821841g003, PDK_30s821841g004, PDK_30s825821g005, PDK_30s826481g003, PDK_30s826561g001, PDK_30s827921g001, PDK_30s829431g004, PDK_30s833341g005, PDK_30s837531g003, PDK_30s838351g003, PDK_30s838891g001, PDK_30s839521g001, PDK_30s840231g002, PDK_30s840681g001, PDK_30s841991g001, PDK_30s842421g002, PDK_30s847161g004, PDK_30s851611g003, PDK_30s854671g005, PDK_30s858001g005, PDK_30s858871g002, PDK_30s859721g003, PDK_30s860921g004, PDK_30s861931g001, PDK_30s863331g003, PDK_30s863771g001, PDK_30s866101g005, PDK_30s868201g004, PDK_30s876481g003, PDK_30s883051g001, PDK_30s883061g001, PDK_30s883291g003, PDK_30s884201g002, PDK_30s889281g001, PDK_30s889331g003, PDK_30s889471g001, PDK_30s894041g001, PDK_30s894041g002, PDK_30s894761g001, PDK_30s896621g007, PDK_30s901301g002, PDK_30s901491g002, PDK_30s911131g006, PDK_30s912181g003, PDK_30s912581g004, PDK_30s912631g001, PDK_30s914341g002, PDK_30s915331g007, PDK_30s920981g003, PDK_30s922211g002, PDK_30s925381g003, PDK_30s932621g001, PDK_30s936771g001, PDK_30s942951g001, PDK_30s945081g004, PDK_30s947241g003, PDK_30s948781g002, PDK_30s960401g001, PDK_30s966231g001, PDK_30s969461g004, PDK_30s972611g004, PDK_30s973861g013, PDK_30s975551g002, PDK_30s985981g001, PDK_30s987941g001, PDK_30s989431g002, PDK_30s989601g005, PDK_30s992011g001, PDK_30s993291g001, PDK_30s993871g001, PDK_30s997131g001, PDK_30s999681g004